# Vesicle trafficking > post-Golgi trafficking > target membrane fusion > membrane fusion complexes > Qc-type SNARE components > Bs14-group component

Organism: Oryza sativa Kitaake
Source: MapMan bin assignment (PLAZA 5.0)

Genes assigned to this bin (2):
- OsKitaake02g386900
- OsKitaake08g252400

Identifier: 22.3.5.1.4.4
Parent bin: Vesicle trafficking > post-Golgi trafficking > target membrane fusion > membrane fusion complexes > Qc-type SNARE components
